Non-homologous end-joining - Babesia bovis
KEGG pathway bbo03450
Organism: Babesia bovis (Eukaryotes > Protists > Alveolates > Apicomplexans)
Projected from a reference pathway through KEGG orthologs, so not all of it need apply to this organism.
Class: Genetic Information Processing > Replication and repair

Nonhomologous end joining (NHEJ) eliminates DNA double-strand breaks (DSBs) by direct ligation. NHEJ involves binding of the KU heterodimer to double-stranded DNA ends, recruitment of DNA-PKcs (MRX complex in yeast), processing of ends, and recruitment of the DNA ligase IV (LIG4)-XRCC4 complex, which brings about ligation. A recent study shows that bacteria accomplish NHEJ using just two proteins (Ku and DNA ligase), whereas eukaryotes require many factors. NHEJ repairs DSBs at all stages of the cell cycle, bringing about the ligation of two DNA DSBs without the need for sequence homology, and so is error-prone.

## Genes
BBOV_III007250: DNA repair protein Mre11 family protein [K10865]
BBOV_I000370: XPG I nuclease region family protein [K04799; EC 3.1.-.-]
